# External stimuli response > pathogen > pattern-triggered immunity (PTI) network > bacterial elicitor response > protein kinase (BSK1)

Organism: Populus trichocarpa
Source: MapMan bin assignment (PLAZA 5.0)

Genes assigned to this bin (4):
LOC7470440, LOC7474956, LOC7485633, LOC7496873

Identifier: 26.9.1.1.2
Parent bin: External stimuli response > pathogen > pattern-triggered immunity (PTI) network > bacterial elicitor response
